Transport, Inner Membrane in Arthrobacter woluwensis DSM 10495
Subsystem of EMBL GEMs Arthrobacter woluwensis DSM 10495, a genome-scale metabolic model of Arthrobacter woluwensis DSM 10495. It holds 116 reactions and 68 genes.
The model file names no subsystems; reactions are grouped by the subsystem or pathway that their identifiers have in BiGG, VMH, KEGG or MetaCyc, so a group may be only a fragment of its pathway.

1. 1,2 diacylglycerol transport via flipping (periplasm to cytoplasm, n-C12:0) (12DGR120tipp)
   1,2-Diacyl-sn-glycerol (didodecanoyl, n-C12:0) [periplasm] -> 1,2-Diacyl-sn-glycerol (didodecanoyl, n-C12:0) [cytosol]

2. 1,2 diacylglycerol transport via flipping (periplasm to cytoplasm, n-C14:0) (12DGR140tipp)
   1,2-Diacyl-sn-glycerol (ditetradecanoyl, n-C14:0) [periplasm] -> 1,2-Diacyl-sn-glycerol (ditetradecanoyl, n-C14:0) [cytosol]

3. 1,2 diacylglycerol transport via flipping (periplasm to cytoplasm, n-C14:1) (12DGR141tipp)
   1,2-Diacyl-sn-glycerol (ditetradec-7-enoyl, n-C14:1) [periplasm] -> 1,2-Diacyl-sn-glycerol (ditetradec-7-enoyl, n-C14:1) [cytosol]

4. 1,2 diacylglycerol transport via flipping (periplasm to cytoplasm, n-C16:1) (12DGR161tipp)
   1,2-Diacyl-sn-glycerol (dihexadec-9-enoyl, n-C16:1) [periplasm] -> 1,2-Diacyl-sn-glycerol (dihexadec-9-enoyl, n-C16:1) [cytosol]

5. 1,2 diacylglycerol transport via flipping (periplasm to cytoplasm, n-C18:0) (12DGR180tipp)
   1,2-Diacyl-sn-glycerol (dioctadecanoyl, n-C18:0) [periplasm] -> 1,2-Diacyl-sn-glycerol (dioctadecanoyl, n-C18:0) [cytosol]

6. 1,2 diacylglycerol transport via flipping (periplasm to cytoplasm, n-C18:1) (12DGR181tipp)
   1,2-Diacyl-sn-glycerol (dioctadec-11-enoyl, n-C18:1) [periplasm] -> 1,2-Diacyl-sn-glycerol (dioctadec-11-enoyl, n-C18:1) [cytosol]

7. 2-Acyl-sn-glycero-3-phosphoethanolamine (n-C12:0) transporter via facilitated diffusion (periplasm) (2AGPE120tipp)
   2-Acyl-sn-glycero-3-phosphoethanolamine (n-C12:0) [periplasm] -> 2-Acyl-sn-glycero-3-phosphoethanolamine (n-C12:0) [cytosol]

8. 2-Acyl-sn-glycero-3-phosphoethanolamine (n-C14:0) transporter via facilitated diffusion (periplasm) (2AGPE140tipp)
   2-Acyl-sn-glycero-3-phosphoethanolamine (n-C14:0) [periplasm] -> 2-Acyl-sn-glycero-3-phosphoethanolamine (n-C14:0) [cytosol]

9. 2-Acyl-sn-glycero-3-phosphoethanolamine (n-C14:1) transporter via facilitated diffusion (periplasm) (2AGPE141tipp)
   2-Acyl-sn-glycero-3-phosphoethanolamine (n-C14:1) [periplasm] -> 2-Acyl-sn-glycero-3-phosphoethanolamine (n-C14:1) [cytosol]

10. 2-Acyl-sn-glycero-3-phosphoethanolamine (n-C16:0) transporter via facilitated diffusion (periplasm) (2AGPE160tipp)
   2-Acyl-sn-glycero-3-phosphoethanolamine (n-C16:0) [periplasm] -> 2-Acyl-sn-glycero-3-phosphoethanolamine (n-C16:0) [cytosol]

11. 2-Acyl-sn-glycero-3-phosphoethanolamine (n-C16:1) transporter via facilitated diffusion (periplasm) (2AGPE161tipp)
   2-Acyl-sn-glycero-3-phosphoethanolamine (n-C16:1) [periplasm] -> 2-Acyl-sn-glycero-3-phosphoethanolamine (n-C16:1) [cytosol]

12. 2-Acyl-sn-glycero-3-phosphoethanolamine (n-C18:0) transporter via facilitated diffusion (periplasm) (2AGPE180tipp)
   2-Acyl-sn-glycero-3-phosphoethanolamine (n-C18:0) [periplasm] -> 2-Acyl-sn-glycero-3-phosphoethanolamine (n-C18:0) [cytosol]

13. 2-Acyl-sn-glycero-3-phosphoethanolamine (n-C18:1) transporter via facilitated diffusion (periplasm) (2AGPE181tipp)
   2-Acyl-sn-glycero-3-phosphoethanolamine (n-C18:1) [periplasm] -> 2-Acyl-sn-glycero-3-phosphoethanolamine (n-C18:1) [cytosol]

14. 2-Acyl-sn-glycero-3-phosphoglycerol (n-C16:1) transporter via facilitated diffusion (periplasm) (2AGPG161tipp)
   2-Acyl-sn-glycero-3-phosphoglycerol (n-C16:1) [periplasm] -> 2-Acyl-sn-glycero-3-phosphoglycerol (n-C16:1) [cytosol]

15. 3OXOADPt LPAREN pp RPAREN (3OXOADPt_pp)
   H+ [periplasm] + 3-Oxoadipate [periplasm] <-> H+ [cytosol] + 3-Oxoadipate [cytosol]
   Genes: WP_082724181.1

16. 4 hydroxyphenylacetate transport in via proton symport periplasm (4HOXPACt2pp)
   H+ [periplasm] + 4-Hydroxyphenylacetate [periplasm] -> H+ [cytosol] + 4-Hydroxyphenylacetate [cytosol]
   Genes: WP_066215867.1 or WP_066216254.1

17. 4-hydroxy-L-threonine transport (4HTHRtrpp)
   H+ [periplasm] + 4-Hydroxy-L-threonine [periplasm] <-> 4-Hydroxy-L-threonine [cytosol] + H+ [cytosol]

18. 4-aminobutyrate transport in via proton symport (periplasm) (ABUTt2pp)
   4-Aminobutanoate [periplasm] + H+ [periplasm] -> 4-Aminobutanoate [cytosol] + H+ [cytosol]
   Genes: WP_082724200.1

19. 2-oxoglutarate reversible transport via symport (periplasm) (AKGt2rpp)
   2-Oxoglutarate [periplasm] + H+ [periplasm] <-> 2-Oxoglutarate [cytosol] + H+ [cytosol]
   Genes: WP_082724181.1

20. D-alanyl-D-alanine (DalaDala) transport via ABC system (periplasm) (ALAALAabcpp)
   ATP [cytosol] + H2O [cytosol] + D-Alanyl-D-alanine [periplasm] -> ADP [cytosol] + D-Alanyl-D-alanine [cytosol] + H+ [cytosol] + Phosphate [cytosol]
   Genes: (WP_066211673.1 and WP_066211675.1 and WP_066216987.1 and WP_082723995.1 and WP_082724309.1) or (WP_066211675.1 and WP_066216644.1 and WP_066216987.1 and WP_082723995.1 and WP_082724309.1)

21. L-alanine transport in via proton symport (periplasm) (ALAt2pp)
   L-Alanine [periplasm] + H+ [periplasm] -> L-Alanine [cytosol] + H+ [cytosol]
   Genes: WP_066213735.1

22. Allantoin transport in via proton symport (periplasm) (ALLTNt2rpp)
   Allantoin [periplasm] + H+ [periplasm] <-> Allantoin [cytosol] + H+ [cytosol]
   Genes: WP_066215986.1

23. L-asparagine reversible transport via proton symport (periplasm) (ASNt2rpp)
   L-Asparagine [periplasm] + H+ [periplasm] <-> L-Asparagine [cytosol] + H+ [cytosol]
   Genes: WP_082724163.1

24. L-aspartate transport in via proton symport (periplasm) (ASPt2pp)
   L-Aspartate [periplasm] + H+ [periplasm] -> L-Aspartate [cytosol] + H+ [cytosol]
   Genes: WP_066216900.1

25. Beta-alanine transport in via proton symport (periplasm) (BALAt2pp)
   Beta-Alanine [periplasm] + H+ [periplasm] -> Beta-Alanine [cytosol] + H+ [cytosol]
   Genes: WP_066213735.1

26. L-Cysteinylglycine (Cys-Gly) transport via ABC system (periplasm) (CGLYabcpp)
   ATP [cytosol] + H2O [cytosol] + Cys-Gly [periplasm] -> ADP [cytosol] + Cys-Gly [cytosol] + H+ [cytosol] + Phosphate [cytosol]
   Genes: (WP_066211673.1 and WP_066211675.1 and WP_066216987.1 and WP_082723995.1 and WP_082724309.1) or (WP_066211675.1 and WP_066216644.1 and WP_066216987.1 and WP_082723995.1 and WP_082724309.1)

27. D-carnitine outward transport (H+ antiport) (CRNDt2rpp)
   D-Carnitine [periplasm] + H+ [periplasm] <-> D-Carnitine [cytosol] + H+ [cytosol]
   Genes: WP_066217279.1

28. L-carnitine outward transport (H+ antiport) (CRNt2rpp)
   L-Carnitine [periplasm] + H+ [periplasm] <-> L-Carnitine [cytosol] + H+ [cytosol]
   Genes: WP_066217279.1

29. Crotonobetaine transport via ABC system (periplasm) (CTBTabcpp)
   ATP [cytosol] + H2O [cytosol] + Crotonobetaine [periplasm] -> ADP [cytosol] + Crotonobetaine [cytosol] + H+ [cytosol] + Phosphate [cytosol]

30. Cronobetaine outward transport (H+ antiport) (CTBTt2rpp)
   Crotonobetaine [periplasm] + H+ [periplasm] <-> Crotonobetaine [cytosol] + H+ [cytosol]
   Genes: WP_066217279.1

31. D-alanine transport in via proton symport (periplasm) (DALAt2pp)
   D-Alanine [periplasm] + H+ [periplasm] -> D-Alanine [cytosol] + H+ [cytosol]
   Genes: WP_066213735.1

32. D-arabinose transport via proton antiport (periplasm) (DARBt3ipp)
   H+ [periplasm] + D Arabinose [cytosol] -> H+ [cytosol] + D Arabinose [periplasm]
   Genes: WP_066214505.1 or WP_082724256.1

33. D-serine transport in via proton symport (periplasm) (DSERt2pp)
   H+ [periplasm] + D-Serine [periplasm] -> H+ [cytosol] + D-Serine [cytosol]
   Genes: WP_066213735.1

34. Fatty-acid--CoA ligase (butanoate transport via vectoral Co-A coupling) (FACOAL40t2pp)
   ATP [cytosol] + CoA [cytosol] + Butyrate (n-C4:0) [periplasm] + H+ [periplasm] -> AMP [cytosol] + Butanoyl-CoA [cytosol] + H+ [cytosol] + Diphosphate [cytosol]
   Genes: WP_066212182.1

35. Iron (II) transport via ABC system (GTP) (periplasm) (FE2Gabcpp)
   GTP [cytosol] + H2O [cytosol] + Fe2+ [periplasm] -> Fe2+ [cytosol] + GDP [cytosol] + H+ [cytosol] + Phosphate [cytosol]
   Genes: WP_066211998.1

36. Iron (III) transport via ABC system (GTP) (periplasm) (FE3Gabcpp)
   GTP [cytosol] + H2O [cytosol] + Fe3+ [periplasm] -> Fe3+ [cytosol] + GDP [cytosol] + H+ [cytosol] + Phosphate [cytosol]
   Genes: WP_066211998.1

37. Enterochelin transport2 via ABC system periplasm (FEENTER2tpp)
   ATP [cytosol] + Enterochelin [cytosol] + H2O [cytosol] -> ADP [cytosol] + H+ [cytosol] + Phosphate [cytosol] + Enterochelin [periplasm]
   Genes: WP_066215967.1

38. Enterochelin transport (secretion) (FEENTERtpp)
   Enterochelin [cytosol] + H+ [periplasm] -> H+ [cytosol] + Enterochelin [periplasm]
   Genes: WP_066211765.1 or WP_082724081.1

39. Formate transport via diffusion (cytoplasm to periplasm) (FORtppi)
   Formate [cytosol] -> Formate [periplasm]

40. Oxalate:Formate antiporter (periplasm) (OXFOt4pp)
   Formate [cytosol] + Oxalate [periplasm] <-> Oxalate [cytosol] + Formate [periplasm]
   Genes: WP_066215581.1

41. D-fructose transport via PEP:Pyr PTS (periplasm) (FRUptspp)
   Phosphoenolpyruvate [cytosol] + D-Fructose [periplasm] -> D-Fructose 1-phosphate [cytosol] + Pyruvate [cytosol]

42. Sn-glycerol-3-phosphoethanolamine transport via ABC system (periplasm) (G3PEabcpp)
   ATP [cytosol] + H2O [cytosol] + Sn-Glycero-3-phosphoethanolamine [periplasm] -> ADP [cytosol] + Sn-Glycero-3-phosphoethanolamine [cytosol] + H+ [cytosol] + Phosphate [cytosol]

43. Sn-glycerol-3-phosphoglycerol transport via ABC system (periplasm) (G3PGabcpp)
   ATP [cytosol] + H2O [cytosol] + Glycerophosphoglycerol [periplasm] -> ADP [cytosol] + Glycerophosphoglycerol [cytosol] + H+ [cytosol] + Phosphate [cytosol]

44. D-gluconate transport via proton symport, reversible (periplasm) (GLCNt2rpp)
   D-Gluconate [periplasm] + H+ [periplasm] <-> D-Gluconate [cytosol] + H+ [cytosol]
   Genes: WP_066211117.1 or WP_066212154.1

45. D-glucuronate transport via proton symport, reversible (periplasm) (GLCURt2rpp)
   D-Glucuronate [periplasm] + H+ [periplasm] <-> D-Glucuronate [cytosol] + H+ [cytosol]
   Genes: WP_066213308.1

46. L-glutamate transport via proton symport, reversible (periplasm) (GLUt2rpp)
   L-Glutamate [periplasm] + H+ [periplasm] <-> L-Glutamate [cytosol] + H+ [cytosol]
   Genes: WP_066216900.1

47. Glycine betaine transport via proton symport (periplasm) (GLYBt2pp)
   Glycine betaine [periplasm] + H+ [periplasm] -> Glycine betaine [cytosol] + H+ [cytosol]
   Genes: WP_066217279.1

48. Glycerol-3-phosphate : phosphate antiporter (periplasm) (GLYC3Pt6pp)
   Phosphate [cytosol] + Glycerol 3-phosphate [periplasm] -> Glycerol 3-phosphate [cytosol] + Phosphate [periplasm]

49. Glycerol transport via channel (periplasm) (GLYCtpp)
   Glycerol [cytosol] <-> Glycerol [periplasm]
   Genes: none (spontaneous)

50. Glycine transport in via proton symport (periplasm) (GLYt2pp)
   Glycine [periplasm] + H+ [periplasm] -> Glycine [cytosol] + H+ [cytosol]
   Genes: WP_066213735.1

51. Guanosine transport in via proton symport (periplasm) (GSNt2pp)
   Guanosine [periplasm] + H+ [periplasm] -> Guanosine [cytosol] + H+ [cytosol]

52. Guanine transport in via proton symport (periplasm) (GUAt2pp)
   Guanine [periplasm] + H+ [periplasm] -> Guanine [cytosol] + H+ [cytosol]
   Genes: WP_066217068.1

53. H2O transport via diffusion (periplasm) (H2Otpp)
   H2O [periplasm] <-> H2O [cytosol]
   Genes: WP_082724148.1 or WP_083369902.1 (can also be spontaneous)

54. 3-hydroxycinnamic acid transport via proton symport, reversible (periplasm) (HCINNMt2rpp)
   3-hydroxycinnamic acid [periplasm] + H+ [periplasm] <-> 3-hydroxycinnamic acid [cytosol] + H+ [cytosol]
   Genes: WP_066211394.1

55. Hexanoate transport via proton symport, reversible (periplasm) (HEXt2rpp)
   H+ [periplasm] + Hexanoate (n-C6:0) [periplasm] <-> H+ [cytosol] + Hexanoate (n-C6:0) [cytosol]

56. L-histidine transport via ABC system (periplasm) (HISabcpp), EC 3.6.3.21
   ATP [cytosol] + H2O [cytosol] + L-Histidine [periplasm] -> ADP [cytosol] + H+ [cytosol] + L-Histidine [cytosol] + Phosphate [cytosol]
   Genes: WP_066215426.1 and WP_082724223.1

57. 3-(3-hydroxyphenyl)propionate transport via proton symport, reversible (periplasm) (HPPPNt2rpp)
   3-(3-hydroxy-phenyl)propionate [periplasm] + H+ [periplasm] <-> 3-(3-hydroxy-phenyl)propionate [cytosol] + H+ [cytosol]
   Genes: WP_066211394.1

58. Hypoxanthine transport in via proton symport (periplasm) (HXANt2pp)
   H+ [periplasm] + Hypoxanthine [periplasm] -> H+ [cytosol] + Hypoxanthine [cytosol]
   Genes: WP_066217068.1

59. Melibiose transport in via antiport (periplasm) (MELIBt3ipp)
   Melibiose [cytosol] + H+ [periplasm] -> H+ [cytosol] + Melibiose [periplasm]
   Genes: WP_066214505.1

60. S-methylmethionine permease (periplasm) (MMETt2pp)
   H+ [periplasm] + S-Methyl-L-methionine [periplasm] -> H+ [cytosol] + S-Methyl-L-methionine [cytosol]
   Genes: WP_082724111.1

61. Manganese (Mn+2) transport in via proton symport (periplasm) (MNt2pp)
   H+ [periplasm] + Mn2+ [periplasm] -> H+ [cytosol] + Mn2+ [cytosol]
   Genes: WP_066211015.1

62. Methanesulfonate transport via ABC system (periplasm) (MSO3abcpp)
   ATP [cytosol] + H2O [cytosol] + Methanesulfonate [periplasm] -> ADP [cytosol] + H+ [cytosol] + Methanesulfonate [cytosol] + Phosphate [cytosol]
   Genes: WP_066214411.1 and WP_082724331.1 and WP_082724333.1

63. Phosphatidate transport via ABC system (n-C12:0, periplasm) (PA120abcpp)
   ATP [cytosol] + H2O [cytosol] + 1,2-didodecanoyl-sn-glycerol 3-phosphate [cytosol] -> ADP [cytosol] + H+ [cytosol] + Phosphate [cytosol] + 1,2-didodecanoyl-sn-glycerol 3-phosphate [periplasm]
   Genes: WP_066214379.1 or WP_066215518.1

64. Phosphatidate transport via ABC system (n-C14:0, periplasm) (PA140abcpp)
   ATP [cytosol] + H2O [cytosol] + 1,2-ditetradecanoyl-sn-glycerol 3-phosphate [cytosol] -> ADP [cytosol] + H+ [cytosol] + Phosphate [cytosol] + 1,2-ditetradecanoyl-sn-glycerol 3-phosphate [periplasm]
   Genes: WP_066214379.1 or WP_066215518.1

65. Phosphatidate transport via ABC system (n-C14:1, periplasm) (PA141abcpp)
   ATP [cytosol] + H2O [cytosol] + 1,2-ditetradec-7-enoyl-sn-glycerol 3-phosphate [cytosol] -> ADP [cytosol] + H+ [cytosol] + Phosphate [cytosol] + 1,2-ditetradec-7-enoyl-sn-glycerol 3-phosphate [periplasm]
   Genes: WP_066214379.1 or WP_066215518.1

66. Phosphatidate transport via ABC system (n-C16:0, periplasm) (PA160abcpp)
   ATP [cytosol] + H2O [cytosol] + 1,2-dihexadecanoyl-sn-glycerol 3-phosphate [cytosol] -> ADP [cytosol] + H+ [cytosol] + Phosphate [cytosol] + 1,2-dihexadecanoyl-sn-glycerol 3-phosphate [periplasm]
   Genes: WP_066214379.1 or WP_066215518.1

67. Phosphatidate transport via ABC system (n-C16:1, periplasm) (PA161abcpp)
   ATP [cytosol] + H2O [cytosol] + 1,2-dihexadec-9-enoyl-sn-glycerol 3-phosphate [cytosol] -> ADP [cytosol] + H+ [cytosol] + Phosphate [cytosol] + 1,2-dihexadec-9-enoyl-sn-glycerol 3-phosphate [periplasm]
   Genes: WP_066214379.1 or WP_066215518.1

68. Phosphatidate transport via ABC system (n-C18:0, periplasm) (PA180abcpp)
   ATP [cytosol] + H2O [cytosol] + 1,2-dioctadecanoyl-sn-glycerol 3-phosphate [cytosol] -> ADP [cytosol] + H+ [cytosol] + Phosphate [cytosol] + 1,2-dioctadecanoyl-sn-glycerol 3-phosphate [periplasm]
   Genes: WP_066214379.1 or WP_066215518.1

69. Phosphatidate transport via ABC system (n-C18:1, periplasm) (PA181abcpp)
   ATP [cytosol] + H2O [cytosol] + 1,2-dioctadec-11-enoyl-sn-glycerol 3-phosphate [cytosol] -> ADP [cytosol] + H+ [cytosol] + Phosphate [cytosol] + 1,2-dioctadec-11-enoyl-sn-glycerol 3-phosphate [periplasm]
   Genes: WP_066214379.1 or WP_066215518.1

70. Phosphatidylethanolamine transport via ABC system (n-C12:0, periplasm) (PE120abcpp)
   ATP [cytosol] + H2O [cytosol] + Phosphatidylethanolamine (didodecanoyl, n-C12:0) [cytosol] -> ADP [cytosol] + H+ [cytosol] + Phosphate [cytosol] + Phosphatidylethanolamine (didodecanoyl, n-C12:0) [periplasm]
   Genes: WP_066214377.1 or WP_066214379.1 or WP_066215518.1

71. Phosphatidylethanolamine transport via ABC system (n-C14:0, periplasm) (PE140abcpp)
   ATP [cytosol] + H2O [cytosol] + Phosphatidylethanolamine (ditetradecanoyl, n-C14:0) [cytosol] -> ADP [cytosol] + H+ [cytosol] + Phosphate [cytosol] + Phosphatidylethanolamine (ditetradecanoyl, n-C14:0) [periplasm]
   Genes: WP_066214379.1 or WP_066215518.1

72. Phosphatidylethanolamine transport via ABC system (n-C14:1, periplasm) (PE141abcpp)
   ATP [cytosol] + H2O [cytosol] + Phosphatidylethanolamine (ditetradec-7-enoyl, n-C14:1) [cytosol] -> ADP [cytosol] + H+ [cytosol] + Phosphate [cytosol] + Phosphatidylethanolamine (ditetradec-7-enoyl, n-C14:1) [periplasm]
   Genes: WP_066214379.1 or WP_066215518.1

73. Phosphatidylethanolamine transport via ABC system (n-C16:0, periplasm) (PE160abcpp)
   ATP [cytosol] + H2O [cytosol] + Phosphatidylethanolamine (dihexadecanoyl, n-C16:0) [cytosol] -> ADP [cytosol] + H+ [cytosol] + Phosphate [cytosol] + Phosphatidylethanolamine (dihexadecanoyl, n-C16:0) [periplasm]
   Genes: WP_066214377.1 or WP_066214379.1 or WP_066215518.1

74. Phosphatidylethanolamine transport via ABC system (n-C16:1, periplasm) (PE161abcpp)
   ATP [cytosol] + H2O [cytosol] + Phosphatidylethanolamine (dihexadec-9enoyl, n-C16:1) [cytosol] -> ADP [cytosol] + H+ [cytosol] + Phosphate [cytosol] + Phosphatidylethanolamine (dihexadec-9enoyl, n-C16:1) [periplasm]
   Genes: WP_066214377.1 or WP_066214379.1 or WP_066215518.1

75. Phosphatidylethanolamine transport via ABC system (n-C18:0, periplasm) (PE180abcpp)
   ATP [cytosol] + H2O [cytosol] + Phosphatidylethanolamine (dioctadecanoyl, n-C18:0) [cytosol] -> ADP [cytosol] + H+ [cytosol] + Phosphate [cytosol] + Phosphatidylethanolamine (dioctadecanoyl, n-C18:0) [periplasm]
   Genes: WP_066214377.1 or WP_066214379.1 or WP_066215518.1

76. Phosphatidylethanolamine transport via ABC system (n-C18:1, periplasm) (PE181abcpp)
   ATP [cytosol] + H2O [cytosol] + Phosphatidylethanolamine (dioctadec-11-enoyl, n-C18:1) [cytosol] -> ADP [cytosol] + H+ [cytosol] + Phosphate [cytosol] + Phosphatidylethanolamine (dioctadec-11-enoyl, n-C18:1) [periplasm]
   Genes: WP_066214377.1 or WP_066214379.1 or WP_066215518.1

77. Phosphatidylglycerol transport via ABC system (n-C12:0, periplasm) (PG120abcpp)
   ATP [cytosol] + H2O [cytosol] + Phosphatidylglycerol (didodecanoyl, n-C12:0) [cytosol] -> ADP [cytosol] + H+ [cytosol] + Phosphate [cytosol] + Phosphatidylglycerol (didodecanoyl, n-C12:0) [periplasm]
   Genes: WP_066214379.1 or WP_066215518.1

78. Phosphatidylglycerol transport via ABC system (n-C14:0, periplasm) (PG140abcpp)
   ATP [cytosol] + H2O [cytosol] + Phosphatidylglycerol (ditetradecanoyl, n-C14:0) [cytosol] -> ADP [cytosol] + H+ [cytosol] + Phosphate [cytosol] + Phosphatidylglycerol (ditetradecanoyl, n-C14:0) [periplasm]
   Genes: WP_066214379.1 or WP_066215518.1

79. Phosphatidylglycerol transport via ABC system (n-C14:1, periplasm) (PG141abcpp)
   ATP [cytosol] + H2O [cytosol] + Phosphatidylglycerol (ditetradec-7-enoyl, n-C14:1) [cytosol] -> ADP [cytosol] + H+ [cytosol] + Phosphate [cytosol] + Phosphatidylglycerol (ditetradec-7-enoyl, n-C14:1) [periplasm]
   Genes: WP_066214379.1 or WP_066215518.1

80. Phosphatidylglycerol transport via ABC system (n-C16:0, periplasm) (PG160abcpp)
   ATP [cytosol] + H2O [cytosol] + Phosphatidylglycerol (dihexadecanoyl, n-C16:0) [cytosol] -> ADP [cytosol] + H+ [cytosol] + Phosphate [cytosol] + Phosphatidylglycerol (dihexadecanoyl, n-C16:0) [periplasm]
   Genes: WP_066214379.1 or WP_066215518.1

81. Phosphatidylglycerol transport via ABC system (n-C16:1, periplasm) (PG161abcpp)
   ATP [cytosol] + H2O [cytosol] + Phosphatidylglycerol (dihexadec-9-enoyl, n-C16:1) [cytosol] -> ADP [cytosol] + H+ [cytosol] + Phosphate [cytosol] + Phosphatidylglycerol (dihexadec-9-enoyl, n-C16:1) [periplasm]
   Genes: WP_066214379.1 or WP_066215518.1

82. Phosphatidylglycerol transport via ABC system (n-C18:0, periplasm) (PG180abcpp)
   ATP [cytosol] + H2O [cytosol] + Phosphatidylglycerol (dioctadecanoyl, n-C18:0) [cytosol] -> ADP [cytosol] + H+ [cytosol] + Phosphate [cytosol] + Phosphatidylglycerol (dioctadecanoyl, n-C18:0) [periplasm]
   Genes: WP_066214379.1 or WP_066215518.1

83. Phosphatidylglycerol transport via ABC system (n-C18:1, periplasm) (PG181abcpp)
   ATP [cytosol] + H2O [cytosol] + Phosphatidylglycerol (dioctadec-11-enoyl, n-C18:1) [cytosol] -> ADP [cytosol] + H+ [cytosol] + Phosphate [cytosol] + Phosphatidylglycerol (dioctadec-11-enoyl, n-C18:1) [periplasm]
   Genes: WP_066214379.1 or WP_066215518.1

84. Phosphatidylglycerophosphate transport via ABC system (n-C16:0, periplasm) (PGP160abcpp)
   ATP [cytosol] + H2O [cytosol] + Phosphatidylglycerophosphate (dihexadecanoyl, n-C16:0) [cytosol] -> ADP [cytosol] + H+ [cytosol] + Phosphate [cytosol] + Phosphatidylglycerophosphate (dihexadecanoyl, n-C16:0) [periplasm]
   Genes: WP_066214377.1 or WP_066214379.1 or WP_066215518.1

85. Phosphatidylglycerophosphate transport via ABC system (n-C16:1, periplasm) (PGP161abcpp)
   ATP [cytosol] + H2O [cytosol] + Phosphatidylglycerophosphate (dihexadec-9-enoyl, n-C16:1) [cytosol] -> ADP [cytosol] + H+ [cytosol] + Phosphate [cytosol] + Phosphatidylglycerophosphate (dihexadec-9-enoyl, n-C16:1) [periplasm]
   Genes: WP_066214377.1 or WP_066214379.1 or WP_066215518.1

86. Protoheme transport via ABC system (periplasm) (PHEMEabcpp), EC 3.6.3.41
   ATP [cytosol] + H2O [cytosol] + Protoheme [cytosol] -> ADP [cytosol] + H+ [cytosol] + Phosphate [cytosol] + Protoheme [periplasm]

87. L-Prolinylglycine (Pro-Gly) transport via ABC system (periplasm) (PROGLYabcpp)
   ATP [cytosol] + H2O [cytosol] + L-Prolinylglycine [periplasm] -> ADP [cytosol] + H+ [cytosol] + Phosphate [cytosol] + L-Prolinylglycine [cytosol]
   Genes: (WP_066211673.1 and WP_066211675.1 and WP_066216987.1 and WP_082723995.1 and WP_082724309.1) or (WP_066211675.1 and WP_066216644.1 and WP_066216987.1 and WP_082723995.1 and WP_082724309.1)

88. L-proline reversible transport via proton symport (periplasm) (PROt2rpp)
   H+ [periplasm] + L-Proline [periplasm] <-> H+ [cytosol] + L-Proline [cytosol]
   Genes: WP_066214928.1 or WP_066217279.1

89. Putrescine transport via ABC system (periplasm) (PTRCabcpp), EC 3.6.3.31
   ATP [cytosol] + H2O [cytosol] + Putrescine [periplasm] -> ADP [cytosol] + H+ [cytosol] + Phosphate [cytosol] + Putrescine [cytosol]
   Genes: WP_066216371.1 and WP_066216375.1 and WP_066216462.1 and WP_082724277.1

90. Putrescine transport in via proton symport (PTRCt2pp)
   H+ [periplasm] + Putrescine [periplasm] -> H+ [cytosol] + Putrescine [cytosol]
   Genes: WP_066217466.1

91. Salmochelin S4 transport via ABC system periplasm (SALCHS4abcpp)
   ATP [cytosol] + H2O [cytosol] + Salmochelin-S4 [cytosol] -> ADP [cytosol] + H+ [cytosol] + Phosphate [cytosol] + Salmochelin-S4 [periplasm]
   Genes: WP_066215967.1

92. Shikimate transport in via proton symport (periplasm) (SKMt2pp)
   H+ [periplasm] + Shikimate [periplasm] -> H+ [cytosol] + Shikimate [cytosol]
   Genes: WP_066211160.1 or WP_066214050.1 or WP_066217053.1

93. Spermidine transport via ABC system (periplasm) (SPMDabcpp), EC 3.6.3.31
   ATP [cytosol] + H2O [cytosol] + Spermidine [periplasm] -> ADP [cytosol] + H+ [cytosol] + Phosphate [cytosol] + Spermidine [cytosol]
   Genes: WP_066216371.1 and WP_066216375.1 and WP_066216462.1 and WP_082724277.1

94. Taurine transport via ABC system (periplasm) (TAURabcpp), EC 3.6.3.36
   ATP [cytosol] + H2O [cytosol] + Taurine [periplasm] -> ADP [cytosol] + H+ [cytosol] + Phosphate [cytosol] + Taurine [cytosol]
   Genes: WP_066214411.1 and WP_082724331.1 and WP_082724333.1

95. UHBZ1t LPAREN pp RPAREN (UHBZ1t_pp)
   H+ [periplasm] + 4-Hydroxybenzoate [periplasm] <-> 4-Hydroxybenzoate [cytosol] + H+ [cytosol]
   Genes: WP_066211394.1

96. Uracil transport in via proton symport (periplasm) (URAt2pp)
   H+ [periplasm] + Uracil [periplasm] -> H+ [cytosol] + Uracil [cytosol]
   Genes: WP_066213392.1

97. Uridine transport in via proton symport (periplasm) (URIt2pp)
   H+ [periplasm] + Uridine [periplasm] <-> H+ [cytosol] + Uridine [cytosol]

98. L-arabinose transport via proton symport (periplasm) (ARBt2rpp)
   L-Arabinose [periplasm] + H+ [periplasm] <-> L-Arabinose [cytosol] + H+ [cytosol]

99. L-arabinose transport via proton antiport (periplasm) (ARBt3ipp)
   L-Arabinose [cytosol] + H+ [periplasm] -> H+ [cytosol] + L-Arabinose [periplasm]
   Genes: WP_066214505.1

100. L-arginine transport via ABC system (periplasm) (ARGabcpp), EC 3.6.3.21
   ATP [cytosol] + H2O [cytosol] + L-Arginine [periplasm] -> ADP [cytosol] + L-Arginine [cytosol] + H+ [cytosol] + Phosphate [cytosol]
   Genes: WP_066215426.1 and WP_082724223.1

101. L-arginine transport out via proton antiport (cytoplasm to periplasm) (ARGt3pp)
   L-Arginine [cytosol] + H+ [periplasm] -> H+ [cytosol] + L-Arginine [periplasm]
   Genes: WP_082724071.1

102. Arsenate reversible transport via symport (periplasm) (ASO4rt2rpp)
   H+ [periplasm] + Arsenate [periplasm] <-> Arsenate [cytosol] + H+ [cytosol]
   Genes: WP_066214074.1

103. Arsenate transporter via sodium antiport (periplasm) (ASO4t4pp)
   Arsenate [cytosol] + Sodium [periplasm] -> Sodium [cytosol] + Arsenate [periplasm]

104. Citrate transport out via proton antiport (periplasm) (CITt3pp)
   Citrate [cytosol] + H+ [periplasm] -> H+ [cytosol] + Citrate [periplasm]

105. CITt kt (CITt_kt)
   Citrate [periplasm] + H+ [periplasm] -> Citrate [cytosol] + H+ [cytosol]
   Genes: WP_066215068.1

106. L-cysteine export via ABC system (cytoplasm to periplasm) (CYSabc2pp), EC 3.6.3.21
   ATP [cytosol] + L-Cysteine [cytosol] + H2O [cytosol] -> ADP [cytosol] + H+ [cytosol] + Phosphate [cytosol] + L-Cysteine [periplasm]
   Genes: WP_066216113.1 and WP_066216115.1

107. L-cysteine uptake via ABC system (periplasm) (CYSabcpp), EC 3.6.3.21
   ATP [cytosol] + H2O [cytosol] + L-Cysteine [periplasm] -> ADP [cytosol] + L-Cysteine [cytosol] + H+ [cytosol] + Phosphate [cytosol]
   Genes: WP_066211143.1 and WP_066211855.1 and WP_066216495.1

108. L-cysteine export via facilitated transport (CYStpp)
   L-Cysteine [cytosol] -> L-Cysteine [periplasm]
   Genes: WP_066214915.1

109. Glutathione export via ABC system (cytoplasm to periplasm) (GTHRDabc2pp)
   ATP [cytosol] + Reduced glutathione [cytosol] + H2O [cytosol] -> ADP [cytosol] + H+ [cytosol] + Phosphate [cytosol] + Reduced glutathione [periplasm]
   Genes: WP_066212003.1 or (WP_066216113.1 and WP_066216115.1)

110. Reduced glutathione via ABC system (periplasm) (GTHRDabcpp)
   ATP [cytosol] + H2O [cytosol] + Reduced glutathione [periplasm] -> ADP [cytosol] + Reduced glutathione [cytosol] + H+ [cytosol] + Phosphate [cytosol]
   Genes: (WP_066211267.1 and WP_066211671.1 and WP_066211991.1 and WP_082724287.1) or (WP_066211267.1 and WP_066211671.1 and WP_066216985.1 and WP_082724287.1)

111. Lactose transport via proton aniport (periplasm) (LCTSt3ipp)
   Lactose [cytosol] + H+ [periplasm] -> H+ [cytosol] + Lactose [periplasm]
   Genes: WP_066214505.1

112. Lactose transport via proton symport (periplasm) (LCTStpp)
   H+ [periplasm] + Lactose [periplasm] <-> H+ [cytosol] + Lactose [cytosol]

113. L-lysine transport via ABC system (periplasm) (LYSabcpp), EC 3.6.3.21
   ATP [cytosol] + H2O [cytosol] + L-Lysine [periplasm] -> ADP [cytosol] + H+ [cytosol] + L-Lysine [cytosol] + Phosphate [cytosol]
   Genes: WP_066215426.1 and WP_082724223.1

114. L-lysine transport out via proton antiport (cytoplasm to periplasm) (LYSt3pp)
   L-Lysine [cytosol] + H+ [periplasm] -> H+ [cytosol] + L-Lysine [periplasm]
   Genes: WP_066216473.1 or WP_082724071.1

115. L-threonine efflux transport via proton antiport (periplasm) (THRt2pp)
   L-Threonine [cytosol] + H+ [periplasm] -> H+ [cytosol] + L-Threonine [periplasm]
   Genes: WP_066211151.1 or WP_066216746.1

116. L-threonine  via sodium symport (periplasm) (THRt4pp)
   Sodium [periplasm] + L-Threonine [periplasm] -> Sodium [cytosol] + L-Threonine [cytosol]